Plant polysaccharide degradation in Bacteroides fluxus YIT 12057
Subsystem of AGORA2 Bacteroides fluxus YIT 12057, a genome-scale metabolic model of Bacteroides fluxus YIT 12057, version 2.01. It holds 4 reactions and 6 genes.

1. a-galactosidase (melibiose) (GALS3), EC 3.2.1.22
   H2O + Melibiose -> D-Galactose + D-glucose  (cytosol)
   Genes: g.3281.peg.759 or g.3281.peg.2477

2. a-galactosidase (stachyose) (STYSGH), EC 3.2.1.22
   H2O + Stachyose <-> D-Galactose + Raffinose  (cytosol)
   Genes: g.3281.peg.759 or g.3281.peg.2477

3. Raffinose galactohydrolase (RAFGH), EC 3.2.1.22
   H2O + Raffinose -> D-Galactose + Sucrose  (cytosol)
   Genes: g.3281.peg.759 or g.3281.peg.2477

4. sucrose hydrolyzing enzyme (SUCR), EC 3.2.1.26
   H2O + Sucrose -> D-Fructose + D-glucose  (cytosol)
   Genes: g.3281.peg.2851 or g.3281.peg.683 or g.3281.peg.975 or g.3281.peg.2195

Genes: g.3281.peg.759, g.3281.peg.2477, g.3281.peg.2851, g.3281.peg.683, g.3281.peg.975, g.3281.peg.2195